# D-Amino acid metabolism - Desulforamulus ruminis
KEGG pathway dru00470
Organism: Desulforamulus ruminis (Prokaryotes > Bacteria > Clostridia > Desulforamulus)
Projected from a reference pathway through KEGG orthologs, so not all of it need apply to this organism.
Class: Metabolism > Metabolism of other amino acids

## Reactions
L-Alanine <=> D-Alanine (R00401, EC 5.1.1.1). Catalysed by alanine racemase: Desru_0782.
D-Alanine => D-Alanyl-D-alanine. ATP + 2 D-Alanine <=> ADP + Orthophosphate + D-Alanyl-D-alanine (R01150, EC 6.3.2.4). Catalysed by D-alanine-D-alanine ligase: Desru_2179.
D-Glutamine => D-Glutamate. D-Glutamine + H2O <=> D-Glutamate + Ammonia (R01579, EC 3.5.1.2). Catalysed by phosphoribosylformylglycinamidine synthase subunit PurQ / glutaminase: Desru_1280.
D-Glutamate => UDP-N-acetylmuramoyl-L-alanyl-D-glutamate. ATP + UDP-N-acetylmuramoyl-L-alanine + D-Glutamate <=> ADP + Orthophosphate + UDP-N-acetylmuramoyl-L-alanyl-D-glutamate (R02783, EC 6.3.2.9). Catalysed by UDP-N-acetylmuramoylalanine--D-glutamate ligase: Desru_3349.
L-Glutamate <=> D-Glutamate (R00260, EC 5.1.1.3). Catalysed by glutamate racemase: Desru_2848.
LL-2,6-Diaminoheptanedioate <=> meso-2,6-Diaminoheptanedioate (R02735, EC 5.1.1.7). Catalysed by diaminopimelate epimerase: Desru_2324.
meso-2,6-Diaminoheptanedioate => L-Lysine. meso-2,6-Diaminoheptanedioate <=> L-Lysine + CO2 (R00451, EC 4.1.1.20). Catalysed by diaminopimelate decarboxylase: Desru_2885, Desru_2976.
